# Amino sugar and nucleotide sugar metabolism - Ornithobacterium rhinotracheale DSM 15997
KEGG pathway orh00520
Organism: Ornithobacterium rhinotracheale DSM 15997 (Prokaryotes > Bacteria > Bacteroidota > Ornithobacterium)
Genes are placed on KEGG's reference pathway by orthology. The organism may not use every step.
Class: Metabolism > Glycan biosynthesis and metabolism

GDP-Man biosynthesis, Fru-6P => GDP-Man (module M01000, complete in this genome)
1. D-Fructose 6-phosphate <=> D-Mannose 6-phosphate. D-Mannose 6-phosphate <=> D-Fructose 6-phosphate (R00772, EC 5.3.1.8). Catalysed by mannose-6-phosphate isomerase: Ornrh_1102.
2. D-Mannose 6-phosphate <=> D-Mannose 1-phosphate (R01818, EC 5.4.2.8). Catalysed by phosphomannomutase: Ornrh_0371.
3. D-Mannose 1-phosphate <=> GDP-mannose. GTP + D-Mannose 1-phosphate <=> Diphosphate + GDP-mannose (R00885, EC 2.7.7.13). Catalysed by mannose-1-phosphate guanylyltransferase: Ornrh_0940.

UDP-Gal biosynthesis, Gal => UDP-Gal (module M00554, complete in this genome)
1. alpha-D-Galactose => alpha-D-Galactose 1-phosphate. ATP + alpha-D-Galactose <=> ADP + alpha-D-Galactose 1-phosphate (R01092, EC 2.7.1.6). Catalysed by galactokinase: Ornrh_2074.
2. alpha-D-Galactose 1-phosphate <=> UDP-alpha-D-galactose. UDP-glucose + alpha-D-Galactose 1-phosphate <=> D-Glucose 1-phosphate + UDP-alpha-D-galactose (R00955, EC 2.7.7.12). Catalysed by UDPglucose--hexose-1-phosphate uridylyltransferase: Ornrh_1293.

UDP-Glc biosynthesis, Glc => UDP-Glc (module M00549, partly present)
1. alpha-D-Glucose => alpha-D-Glucose 6-phosphate. ATP + alpha-D-Glucose <=> ADP + alpha-D-Glucose 6-phosphate (R01786, EC 2.7.1.2). Catalysed by glucokinase: Ornrh_0095.
2. alpha-D-Glucose 6-phosphate <=> D-Glucose 1-phosphate. D-Glucose 1-phosphate <=> alpha-D-Glucose 6-phosphate (R00959, EC 5.4.2.2). Catalysed by phosphoglucomutase: Ornrh_0162.
3. D-Glucose 1-phosphate <=> UDP-glucose. Reaction R00289. No gene is listed for this step.

Further reactions
* UDP-N-acetyl-alpha-D-glucosamine => UDP-N-acetyl-3-(1-carboxyvinyl)-D-glucosamine. Phosphoenolpyruvate + UDP-N-acetyl-alpha-D-glucosamine <=> UDP-N-acetyl-3-(1-carboxyvinyl)-D-glucosamine + Orthophosphate (R00660, EC 2.5.1.7). Catalysed by UDP-N-acetylglucosamine 1-carboxyvinyltransferase: Ornrh_1408.
* UDP-N-acetyl-3-(1-carboxyvinyl)-D-glucosamine => UDP-N-acetylmuramate. UDP-N-acetylmuramate + NAD+ <=> UDP-N-acetyl-3-(1-carboxyvinyl)-D-glucosamine + NADH + H+ (R03191, EC 1.3.1.98). Catalysed by UDP-N-acetylmuramate dehydrogenase: Ornrh_1391.
* UDP-N-acetyl-3-(1-carboxyvinyl)-D-glucosamine => UDP-N-acetylmuramate. UDP-N-acetylmuramate + NADP+ <=> UDP-N-acetyl-3-(1-carboxyvinyl)-D-glucosamine + NADPH + H+ (R03192, EC 1.3.1.98). Catalysed by UDP-N-acetylmuramate dehydrogenase: Ornrh_1391.
* N-Acetylmuramic acid alpha-1-phosphate => UDP-N-acetylmuramate. N-Acetylmuramic acid alpha-1-phosphate + UTP <=> UDP-N-acetylmuramate + Diphosphate (R11025, EC 2.7.7.99). Catalysed by N-acetyl-alpha-D-muramate 1-phosphate uridylyltransferase: Ornrh_1487.
* UDP-glucose => UDP-glucuronate. UDP-glucose + H2O + 2 NAD+ <=> UDP-glucuronate + 2 NADH + 2 H+ (R00286, EC 1.1.1.22). Catalysed by UDPglucose 6-dehydrogenase: Ornrh_0886.
* UDP-glucose <=> UDP-alpha-D-galactose (R00291, EC 5.1.3.2). Catalysed by UDP-glucose 4-epimerase: Ornrh_1641, Ornrh_1734.
* D-Glucosamine 6-phosphate => D-Fructose 6-phosphate. D-Glucosamine 6-phosphate + H2O <=> D-Fructose 6-phosphate + Ammonia (R00765, EC 3.5.99.6). Catalysed by glucosamine-6-phosphate deaminase: Ornrh_0606.
* UDP-N-acetyl-alpha-D-glucosamine <=> UDP-N-acetyl-D-mannosamine (R00420, EC 5.1.3.14). Catalysed by UDP-N-acetylglucosamine 2-epimerase (non-hydrolysing): Ornrh_0020.
* N-Acetyl-D-glucosamine <=> N-Acetyl-D-mannosamine (R01207, EC 5.1.3.8). Catalysed by N-acylglucosamine 2-epimerase: Ornrh_0309.
* Chitobiose => N-Acetyl-D-glucosamine. Chitobiose + H2O <=> 2 N-Acetyl-D-glucosamine (R00022, EC 3.2.1.52). Catalysed by beta-N-acetylhexosaminidase: Ornrh_0302; hexosaminidase: Ornrh_0133, Ornrh_2130, Ornrh_1985.
* alpha-D-Glucose 6-phosphate <=> beta-D-Fructose 6-phosphate (R02740, EC 5.3.1.9). Catalysed by glucose-6-phosphate isomerase: Ornrh_1113.
* alpha-D-Glucose 6-phosphate <=> D-Fructose 6-phosphate (R13199, EC 5.3.1.9). Catalysed by glucose-6-phosphate isomerase: Ornrh_1113.
* D-Glucose 1-phosphate <=> ADP-glucose. ATP + D-Glucose 1-phosphate <=> Diphosphate + ADP-glucose (R00948, EC 2.7.7.27). Catalysed by glucose-1-phosphate adenylyltransferase: Ornrh_2352.

Other genes on the map
* Ornrh_2120: dihydrodipicolinate synthase/N-acetylneuraminate lyase [K01639; EC 4.1.3.3]
* Ornrh_0019: nucleotide sugar dehydrogenase [K02472; EC 1.1.1.336]
* Ornrh_1735: putative PLP-dependent enzyme possibly involved in cell wall biogenesis [K13017; EC 2.6.1.98]

Modules complete in this genome
* UDP-Gal biosynthesis, Gal => UDP-Gal (M00554)
* GDP-Man biosynthesis, Fru-6P => GDP-Man (M01000)
